Mevalonate pathway

Organism: Papaver somniferum
Source: Plant Reactome R-PSO-1119615; GO: isoprenoid biosynthetic process (GO:0008299)

Inferred computationally, by protein orthology, from the curated rice pathway; names of forms and residue numbers follow that pathway's proteins.

Part of: Secondary metabolism

Steps, following the curated links (steps without a link are placed after those that make their inputs):

Step 1: Acetyl-CoA C-acetyltransferase
2 Ac-CoA -> ACA-CoA + CoA-SH
Takes place in: cytosol
Enzyme or catalyst: Homologues of acetyl-CoA acetyltransferase (LOC_OS09G07830.1), acetyl-CoA C-acetyltransferase activity (EC 2.3.1.9)
Where:
  Ac-CoA = acetyl-CoA(4-)
  ACA-CoA = acetoacetyl-CoA(4-)
  CoA-SH = coenzyme A(4-)
  Homologues of acetyl-CoA acetyltransferase (LOC_OS09G07830.1) = any of LOC113297800, LOC113301412, LOC113288169
Leads to: step 2

Step 2: Hydroxymethylglutaryl-CoA synthase
ACA-CoA + Ac-CoA + H2O -> bHMG-CoA + CoA-SH
Takes place in: cytosol
Enzyme or catalyst: Homologues of hydroxymethylglutaryl-CoA synthase (LOC_OS03G02710.1), hydroxymethylglutaryl-CoA synthase activity (EC 2.3.3.10)
Where:
  bHMG-CoA = (3S)-3-hydroxy-3-methylglutaryl-CoA(5-)
  Homologues of hydroxymethylglutaryl-CoA synthase (LOC_OS03G02710.1) = any of C5167_048235, C5167_004694
Leads to: step 3

Step 3: Hydroxymethylglutaryl-CoA reductase (NADPH)
bHMG-CoA + 2 NADPH -> CoA-SH + 2 NADP+ + (R)-mevalonate
Takes place in: cytosol
Enzyme or catalyst: hydroxymethylglutaryl-CoA reductase, hydroxymethylglutaryl-CoA reductase (NADPH) activity (EC 1.1.1.34)
Where:
  (R)-mevalonate = mevalonic acid
  hydroxymethylglutaryl-CoA reductase = any of Homologues of 3-hydroxy-3-methylglutaryl-coenzyme A reductase (LOC_OS08G40180.1), Homologues of 3-hydroxy-3-methylglutaryl-coenzyme A reductase (LOC_OS02G48330.1)
  Homologues of 3-hydroxy-3-methylglutaryl-coenzyme A reductase (LOC_OS08G40180.1) = any of LOC113356776, LOC113283586, LOC113299434, LOC113289689
  Homologues of 3-hydroxy-3-methylglutaryl-coenzyme A reductase (LOC_OS02G48330.1) = any of LOC113299434, LOC113289689
Leads to: step 4

Step 4: mevalonate kinase
(R)-mevalonate + ATP -> MVA5P + ADP
Takes place in: cytosol
Enzyme or catalyst: Homologues of phosphomevalonate kinase (LOC_OS10G18220.1), mevalonate kinase activity (EC 2.7.1.36)
Where:
  MVA5P = (R)-5-phosphonatomevalonate(3-)
  Homologues of phosphomevalonate kinase (LOC_OS10G18220.1) = any of LOC113299757, LOC113303572

Step 5: diphosphomevalonate decarboxylase
MVA5PP + ATP -> Pi + CO2 + ADP + IPPP
Takes place in: cytosol
Enzyme or catalyst: Homologues of GHMP kinases ATP-binding protein (LOC_OS02G01920.1), diphosphomevalonate decarboxylase activity (EC 4.1.1.33)
Where:
  MVA5PP = (R)-5-diphosphonatomevalonate(4-)
  IPPP = isopentenyl diphosphate(3-)
  Homologues of GHMP kinases ATP-binding protein (LOC_OS02G01920.1) = any of LOC113311043, LOC113323021
Leads on, in another pathway, to: Isopentenyl-diphosphate delta-isomerase (in Methylerythritol phosphate pathway)

Step 6: isopentenyl-diphosphate delta-isomerase
IPPP -> DMAPP
Takes place in: plastid stroma
Enzyme or catalyst: isopentenyl-diphosphate delta-isomerase, isopentenyl-diphosphate delta-isomerase activity (EC 5.3.3.2)
Where:
  DMAPP = prenyl diphosphate
  isopentenyl-diphosphate delta-isomerase = any of LOC113283948, LOC113358214
Follows, from another pathway: 1-hydroxy-2-methyl-2-(E)-butenyl 4-diphosphate+NAD(P)H+H+->delta3-isopentenyl-PP+NAD(P)++H2O (in Methylerythritol phosphate pathway)

Participating genes (15): C5167_004694, C5167_048235, LOC113283586, LOC113283948, LOC113288169, LOC113289689, LOC113297800, LOC113299434, LOC113299757, LOC113301412, LOC113303572, LOC113311043, LOC113323021, LOC113356776, LOC113358214